Organism: Acer truncatum
Source: MapMan bin assignment (PLAZA 5.0)

Genes assigned to this bin (3):
- Atru.chr5.3256
- Atru.chr7.741
- Atru.chr13.492

MapMan bin: Enzyme classification > EC_5 isomerases > EC_5.3 intramolecular oxidoreductase
Identifier: 50.5.3
Parent bin: Enzyme classification > EC_5 isomerases
